Cellulose degradation in Penicillium italicum

Class: Glycan metabolism. Proteins placed by automatic annotation (unreviewed entries).

Other members. Genes: PITC_049030 (A0A0A2K704), PITC_077020 (A0A0A2KWT1), PITC_028190 (A0A0A2KY31), PITC_083730 (A0A0A2L465), PITC_058850 (A0A0A2LGE9)
